Organism: Duganella guangzhouensis. Proteins placed by automatic annotation (unreviewed entries).

Sub-pathway: glycine from L-serine
Step 1 of 1: glycine hydroxymethyltransferase (EC 2.1.2.1). Genes: glyA (GJ699_30625, A0A6I2LB35)
  (6R)-5,10-methylene-5,6,7,8-tetrahydrofolate + glycine + H2O = (6S)-5,6,7,8-tetrahydrofolate + L-serine [RHEA:15481]

Pathway: glycine biosynthesis (amino-acid biosynthesis) in Duganella guangzhouensis.
